Membrane Lipid Metabolism in Mycoplasma crocodyli MP145
Subsystem of EMBL GEMs Mycoplasma crocodyli MP145, a genome-scale metabolic model of Mycoplasma crocodyli MP145. It holds 5 reactions.
The model file names no subsystems; reactions are grouped by the subsystem or pathway that their identifiers have in BiGG, VMH, KEGG or MetaCyc, so a group may be only a fragment of its pathway.

1. Acetyl-CoA C-acetyltransferase (ACACT1r), EC 2.3.1.9
   2 Acetyl-CoA ⇌ Acetoacetyl-CoA + CoA  (cytosol)

2. Acetyl-CoA carboxylase (ACCOAC), EC 6.4.1.2
   Acetyl-CoA + ATP + Bicarbonate → ADP + H+ + Malonyl-CoA + Phosphate  (cytosol)

3. Malonyl-CoA-ACP transacylase (MCOATA), EC 2.3.1.86
   Acyl carrier protein + Malonyl-CoA ⇌ CoA + Malonyl-[acyl-carrier protein]  (cytosol)

4. Fatty acid biosynthesis (n-C12:0) (C120SN)
   Acetoacetyl-ACP + 14 H+ + 4 Malonyl-[acyl-carrier protein] + 10 NADPH → 4 Acyl carrier protein + 4 CO2 + Dodecanoyl-ACP (n-C12:0ACP) + 5 H2O + 10 NADP+  (cytosol)

5. Beta-ketoacyl-ACP synthase (2) (KAS15), EC 2.3.1.180
   Acetyl-CoA + H+ + Malonyl-[acyl-carrier protein] → Acetoacetyl-ACP + CO2 + CoA  (cytosol)